AGORA2 Butyricimonas virosa DSM 23226: Starch and sucrose metabolism
Organism: Butyricimonas virosa DSM 23226
5 reactions and 7 genes.

1. 1,4-beta-D-Glucan glucohydrolase (BGLA), EC 3.2.1.21
   cellobiose + H2O -> 2 D-glucose  (cytosol)
   Genes: g.207074.CDS.2838
   MetaNetX MNXR6106

2. glycogen phosphorylase (GLCP)
   Glycogen + phosphate -> D-Glucose 1-phosphate  (cytosol)
   Genes: g.207074.CDS.1025
   MetaNetX MNXR93939

3. 3 phospho D glyceroyl phosphate alpha D glucose 1 phosphate 6 phosphotransferase (G16BPS)
   3-Phospho-D-glyceroyl phosphate + D-Glucose 1-phosphate <-> 3-Phospho-D-glycerate + Alpha-D-Glucose 1,6-bisphosphate  (cytosol)
   Genes: g.207074.CDS.2996 or g.207074.CDS.39
   MetaNetX MNXR33785

4. Glucose-1-phosphate cytidylyltransferase (EC 2.7.7.33) (G1PCT)
   CTP + D-Glucose 1-phosphate + H+ <-> CDPglucose + Diphosphate  (cytosol)
   Genes: g.207074.CDS.2311
   MetaNetX MNXR71287

5. maltose trehalose isomerase (MTI), EC 5.4.99.16
   Trehalose <-> Maltose  (cytosol)
   Genes: g.207074.CDS.2703 or g.207074.CDS.2067
   MetaNetX MNXR3648